N-acetylneuraminate degradation in Candidatus Pantoea soli

Class: Amino-sugar metabolism. Proteins placed by automatic annotation (unreviewed entries).

Sub-pathway: D-fructose 6-phosphate from N-acetylneuraminate
Step 3 of 5: N-acylglucosamine-6-phosphate 2-epimerase (EC 5.1.3.9). Genes: nanE (D8B20_16280, A0A518XGS2)
  an N-acyl-D-glucosamine 6-phosphate = an N-acyl-D-mannosamine 6-phosphate [RHEA:23932]
Step 5 of 5: glucosamine-6-phosphate deaminase (EC 3.5.99.6). Genes: nagB (D8B20_05210, A0A518XAW8)
  alpha-D-glucosamine 6-phosphate + H2O = beta-D-fructose 6-phosphate + NH4(+) [RHEA:12172]
